Pathway: Mycolic acid biosynthesis - Arthrobacter gengyunqii
KEGG pathway ageg00074
Organism: Arthrobacter gengyunqii (Prokaryotes > Bacteria > Actinomycetota > Arthrobacter)
Genes are placed on KEGG's reference pathway by orthology. The organism may not use every step.
Class: Metabolism > Lipid metabolism

Reactions
  Acetyl-CoA => Malonyl-CoA. ATP + Acetyl-CoA + HCO3- <=> ADP + Orthophosphate + Malonyl-CoA (R00742, EC 6.4.1.2). Catalysed by acetyl-CoA/propionyl-CoA/long-chain acyl-CoA carboxylase, biotin carboxylase, biotin carboxyl carrier protein: MUG94_03050, MUG94_05095.
  Malonyl-CoA + Acyl-carrier protein => Malonyl-[acyl-carrier protein]. Malonyl-CoA + Acyl-carrier protein <=> CoA + Malonyl-[acyl-carrier protein] (R01626, EC 2.3.1.39). Catalysed by [acyl-carrier-protein] S-malonyltransferase: MUG94_11025.
  Very-long-chain acyl-CoA => Very-long-chain alpha-carboxyacyl-CoA. ATP + Very-long-chain acyl-CoA + HCO3- <=> ADP + Orthophosphate + Very-long-chain alpha-carboxyacyl-CoA (R13256, EC 6.4.1.-). Catalysed by acetyl-CoA/propionyl-CoA/long-chain acyl-CoA carboxylase, biotin carboxylase, biotin carboxyl carrier protein: MUG94_03050, MUG94_05095; propionyl-CoA/long-chain acyl-CoA carboxylase carboxyl transferase subunit: MUG94_05125.
  Apo-[acyl-carrier protein] => Acyl-carrier protein. CoA + Apo-[acyl-carrier protein] <=> Adenosine 3',5'-bisphosphate + Acyl-carrier protein (R01625, EC 2.7.8.7). Catalysed by holo-[acyl-carrier protein] synthase: MUG94_13590.

Other genes on the map
  MUG94_11035: acyl carrier protein [K02078]
